Propanoate degradation in Paraburkholderia diazotrophica

Class: Organic acid metabolism. Proteins placed by automatic annotation (unreviewed entries).

Member: aconitate hydratase (EC 4.2.1.3); 2-methylcitrate dehydratase (EC 4.2.1.79). Genes: SAMN05192539_10213 (A0A1H7C9D1)
  citrate = D-threo-isocitrate [RHEA:10336]
  (2S,3S)-2-methylcitrate = 2-methyl-cis-aconitate + H2O [RHEA:17725]
Member: methylisocitrate lyase (EC 4.1.3.30). Genes: prpB (SAMN05192539_10282, A0A1H7DAU6), prpB (SAMN05192539_10382, A0A1H7DZE6)
  (2S,3R)-3-hydroxybutane-1,2,3-tricarboxylate = pyruvate + succinate [RHEA:16809]
